Organism: Yokenella regensburgei W13, genome GCF_012109195.1 (Gammaproteobacteria); 11 of 11 orthologous groups of one pathway present.

- PrsA, Phosphoribosylpyrophosphate synthetase (COG0462; EC 2.7.6.1): HEC60_RS07215 (WP_038257154.1, 315 aa)
  D-ribose 5-phosphate + ATP = 5-phospho-alpha-D-ribose 1-diphosphate + AMP + H(+)
- HisG, ATP phosphoribosyltransferase (COG0040; EC 2.4.2.17): HEC60_RS09765 (WP_040903737.1, 299 aa)
  1-(5-phospho-beta-D-ribosyl)-ATP + diphosphate = 5-phospho-alpha-D-ribose 1-diphosphate + ATP
- HisI2, Phosphoribosyl-ATP pyrophosphohydrolase (COG0140; EC 3.6.1.31): HEC60_RS09800 (WP_038256535.1, 199 aa)
  1-(5-phospho-beta-D-ribosyl)-ATP + H2O = 1-(5-phospho-beta-D-ribosyl)-5'-AMP + diphosphate + H(+)
- HisI1, Phosphoribosyl-AMP cyclohydrolase (COG0139; EC 3.5.4.19): HEC60_RS09800 (WP_038256535.1, 199 aa)
  1-(5-phospho-beta-D-ribosyl)-5'-AMP + H2O = 1-(5-phospho-beta-D-ribosyl)-5-[(5-phospho-beta-D-ribosylamino)methylideneamino]imidazole-4-carboxamide
- HisA, Phosphoribosylformimino-5-aminoimidazole carboxamide ribonucleotide (ProFAR) isomerase (COG0106; EC 5.3.1.16): HEC60_RS09790 (WP_167809216.1, 245 aa)
  1-(5-phospho-beta-D-ribosyl)-5-[(5-phospho-beta-D-ribosylamino)methylideneamino]imidazole-4-carboxamide = 5-[(5-phospho-1-deoxy-D-ribulos-1-ylimino)methylamino]-1-(5-phospho-beta-D-ribosyl)imidazole-4-carboxamide
- HisF, Imidazole glycerol-phosphate, synthase subunit (COG0107; EC 4.3.2.10): HEC60_RS09795 (WP_038256538.1, 258 aa)
  5-[(5-phospho-1-deoxy-D-ribulos-1-ylimino)methylamino]-1-(5-phospho-beta-D-ribosyl)imidazole-4-carboxamide + L-glutamine = D-erythro-1-(imidazol-4-yl)glycerol 3-phosphate + 5-amino-1-(5-phospho-beta-D-ribosyl)imidazole-4-carboxamide + L-glutamate + H(+)
- HisH, Imidazole glycerol-phosphate synthase, glutamine amidotransferase subunit (COG0118; EC 4.3.2.10): HEC60_RS09785 (WP_006820731.1, 196 aa)
  5-[(5-phospho-1-deoxy-D-ribulos-1-ylimino)methylamino]-1-(5-phospho-beta-D-ribosyl)imidazole-4-carboxamide + L-glutamine = D-erythro-1-(imidazol-4-yl)glycerol 3-phosphate + 5-amino-1-(5-phospho-beta-D-ribosyl)imidazole-4-carboxamide + L-glutamate + H(+)
- HisB2, Imidazole glycerol-phosphate dehydratase (COG0131; EC 4.2.1.19): HEC60_RS09780 (WP_038256542.1, 355 aa)
  D-erythro-1-(imidazol-4-yl)glycerol 3-phosphate = 3-(imidazol-4-yl)-2-oxopropyl phosphate + H2O
- HisB1/GmhB, Histidinol phosphatase, HAD superfamily (COG0241; EC 3.1.3.15): HEC60_RS09780 (WP_038256542.1, 355 aa), HEC60_RS22140 (WP_038252077.1, 190 aa)
  L-histidinol phosphate + H2O = L-histidinol + phosphate
- HIS2, Histidinol phosphatase, PHP family (COG1387; EC 3.1.3.15): HEC60_RS02530 (WP_038258317.1, 245 aa)
  L-histidinol phosphate + H2O = L-histidinol + phosphate
- HisD, Histidinol dehydrogenase (COG0141; EC 1.1.1.23): HEC60_RS09770 (WP_161617229.1, 434 aa)
  L-histidinol + 2 NAD(+) + H2O = L-histidine + 2 NADH + 3 H(+)

Pathway or system: Histidine biosynthesis.
